A KEGG organism pathway
Organism: Sphingobacterium multivorum (Prokaryotes > Bacteria > Bacteroidota > Sphingobacterium)
Derived from the reference map by orthology, which does not show that the pathway is active here.

Interactions and regulation (reference wiring, genes placed by orthology)
- I6J00_15145 [nagZ] indirectly inhibits I6J00_13580 [blaI] group (I6J00_13580 [blaI], I6J00_20790 [blaI], I6J00_21740 [blaI], I6J00_21185 [blaI]).
- I6J00_13580 [blaI] group represses expression of I6J00_12305 [penP].
- I6J00_12305 [penP] inhibits beta-Lactam antibiotics.
- beta-Lactam antibiotics inhibits I6J00_07925 [mrcA]/I6J00_14070 [mrcA], mrdA, I6J00_22240 [ftsI] and the complex of I6J00_05580 [acrB] + I6J00_03815 [acrA] group (I6J00_03815 [acrA], I6J00_04435 [acrA], I6J00_05575 [acrA], I6J00_07135 [acrA], I6J00_07165 [acrA], I6J00_07280 [acrA], I6J00_10630 [acrA], I6J00_18465 [acrA], I6J00_05715 [acrA]) + I6J00_02540 [tolC] group (I6J00_02540 [tolC], I6J00_05585 [tolC], I6J00_21390 [tolC], I6J00_21515 [tolC], I6J00_01270 [tolC], I6J00_02485 [tolC], I6J00_05925 [tolC], I6J00_10930 [tolC], I6J00_05720 [tolC], I6J00_07175 [oprM], I6J00_07290 [oprM], I6J00_10640 [oprM]).
- beta-Lactam antibiotics activates I6J00_21190 [blaR1] group (I6J00_21190 [blaR1], I6J00_21735 [blaR1], I6J00_13575 [blaR1], I6J00_20795 [blaR1]).
- I6J00_21190 [blaR1] group inhibits I6J00_13580 [blaI] group.
- bla inhibits beta-Lactam antibiotics.

Genes
- I6J00_15145: glycoside hydrolase family 3 [K01207; EC 3.2.1.52]
- I6J00_21190: energy transducer TonB [K02172]
- I6J00_21735: M56 family metallopeptidase [K02172]
- I6J00_13575: hypothetical protein [K02172]
- I6J00_20795: N-acetylmuramoyl-L-alanine amidase [K02172]
- I6J00_13580: BlaI/MecI/CopY family transcriptional regulator [K02171]
- I6J00_20790: BlaI/MecI/CopY family transcriptional regulator [K02171]
- I6J00_21740: BlaI/MecI/CopY family transcriptional regulator [K02171]
- I6J00_21185: BlaI/MecI/CopY family transcriptional regulator [K02171]
- I6J00_12305: serine hydrolase [K17836; EC 3.5.2.6]
- I6J00_03815: efflux RND transporter periplasmic adaptor subunit [K03585]
- I6J00_04435: efflux RND transporter periplasmic adaptor subunit [K03585]
- I6J00_05575: efflux RND transporter periplasmic adaptor subunit [K03585]
- I6J00_07135: efflux RND transporter periplasmic adaptor subunit [K03585]
- I6J00_07165: efflux RND transporter periplasmic adaptor subunit [K03585]
- I6J00_07280: efflux RND transporter periplasmic adaptor subunit [K03585]
- I6J00_10630: efflux RND transporter periplasmic adaptor subunit [K03585]
- I6J00_18465: efflux RND transporter periplasmic adaptor subunit [K03585]
- I6J00_05715: efflux RND transporter periplasmic adaptor subunit [K03585]
- I6J00_05580: efflux RND transporter permease subunit [K18138]
- I6J00_07175: efflux transporter outer membrane subunit [K18139]
- I6J00_07290: efflux transporter outer membrane subunit [K18139]
- I6J00_10640: TolC family protein [K18139]
- I6J00_02540: TolC family protein [K12340]
- I6J00_05585: TolC family protein [K12340]
- I6J00_21390: TolC family protein [K12340]
- I6J00_21515: TolC family protein [K12340]
- I6J00_01270: TolC family protein [K12340]
- I6J00_02485: TolC family protein [K12340]
- I6J00_05925: TolC family protein [K12340]
- I6J00_10930: TolC family protein [K12340]
- I6J00_05720: TolC family protein [K12340]
- I6J00_07925: transglycosylase domain-containing protein [K05366; EC 2.4.99.28, 3.4.16.4]
- I6J00_14070: penicillin-binding protein [K05366; EC 2.4.99.28, 3.4.16.4]
- mrdA (I6J00_11780): penicillin-binding protein 2 [K05515; EC 3.4.16.4]
- I6J00_22240: transpeptidase family protein [K03587; EC 3.4.16.4]
- bla (I6J00_25585): BlaB/IND/MUS family subclass B1 metallo-beta-lactamase [K17837; EC 3.5.2.6]

This pathway is beta-Lactam resistance - Sphingobacterium multivorum.
KEGG pathway smui01501
Class: Human Diseases > Drug resistance: antimicrobial

The beta-lactam antibiotics are the most widely used group of antibiotics, which exert their effect by interfering with the structural crosslinking of peptidoglycans in bacterial cell walls. Over the past decades, a rapid increase in the number of beta-lactam-resistant clinical isolates is observed. Bacterial resistance to beta-lactam antibiotics can be achieved by any of the following strategies: producing inactivating enzymes called beta-lactamases, altering the beta-lactam targets of penicillin-binding proteins (PBPs), reducing transport of beta-lactams into the periplasmic space via changes in porins, and using the mechanisms for exclusion of beta-lactams by way of efflux pumps. Resistance may result from intrinsic properties of organisms, through gene mutations, and through plasmid- and transposon-specified genes.

Modules complete in this genome
- beta-Lactam resistance, Bla system (M00627)
